Pyridoxine 5'-phosphate biosynthesis in Enterobacter genomosp. O

Class: Cofactor biosynthesis. Proteins placed by automatic annotation (unreviewed entries).

Sub-pathway: pyridoxine 5'-phosphate from D-erythrose 4-phosphate
Step 1 of 5: erythrose-4-phosphate dehydrogenase (EC 1.2.1.72). Genes: gapA (AWI28_00120, A0A0X4ELS2)
  D-erythrose 4-phosphate + NAD(+) + H2O = 4-phospho-D-erythronate + NADH + 2 H(+) [RHEA:12056]
Step 2 of 5: 4-phosphoerythronate dehydrogenase (EC 1.1.1.290). Genes: pdxB (AWI28_08545, A0A0X4ECE8)
  4-phospho-D-erythronate + NAD(+) = (R)-3-hydroxy-2-oxo-4-phosphooxybutanoate + NADH + H(+) [RHEA:18829]
Step 3 of 5: phosphoserine transaminase (EC 2.6.1.52). Genes: serC (AWI28_10480, A0A0X4EVP2)
  4-(phosphooxy)-L-threonine + 2-oxoglutarate = (R)-3-hydroxy-2-oxo-4-phosphooxybutanoate + L-glutamate [RHEA:16573]
  O-phospho-L-serine + 2-oxoglutarate = 3-phosphooxypyruvate + L-glutamate [RHEA:14329]
Step 4 of 5: 4-hydroxythreonine-4-phosphate dehydrogenase (EC 1.1.1.262). Genes: pdxA (AWI28_11925, A0A0X4EU51)
  4-(phosphooxy)-L-threonine + NAD(+) = 3-amino-2-oxopropyl phosphate + CO2 + NADH [RHEA:32275]
Step 5 of 5: pyridoxine 5'-phosphate synthase (EC 2.6.99.2). Genes: pdxJ (AWI28_22345, A0A0X4EH23)
  3-amino-2-oxopropyl phosphate + 1-deoxy-D-xylulose 5-phosphate = pyridoxine 5'-phosphate + phosphate + 2 H2O + H(+) [RHEA:15265]
